Lipid IV(A) biosynthesis in Vibrio sinensis

Class: Glycolipid biosynthesis. Proteins placed by automatic annotation (unreviewed entries).

Sub-pathway: lipid IV(A) from (3R)-3-hydroxytetradecanoyl-[acyl-carrier-protein] and UDP-N-acetyl-alpha-D-glucosamine
Step 1 of 6: acyl-[acyl-carrier-protein]--UDP-N-acetylglucosamine O-acyltransferase (EC 2.3.1.129). Genes: lpxA (DZ860_10135, A0A3A6QGH7)
  a (3R)-hydroxyacyl-[ACP] + UDP-N-acetyl-alpha-D-glucosamine = a UDP-3-O-[(3R)-3-hydroxyacyl]-N-acetyl-alpha-D-glucosamine + holo-[ACP] [RHEA:67812]
Step 2 of 6: UDP-3-O-acyl-N-acetylglucosamine deacetylase (EC 3.5.1.108). Genes: lpxC (DZ860_04540, A0A3A6R0T9)
  a UDP-3-O-[(3R)-3-hydroxyacyl]-N-acetyl-alpha-D-glucosamine + H2O = a UDP-3-O-[(3R)-3-hydroxyacyl]-alpha-D-glucosamine + acetate [RHEA:67816]
Step 4 of 6: UDP-2,3-diacylglucosamine diphosphatase (EC 3.6.1.54). Genes: lpxH (DZ860_06000, A0A3A6QMC0)
  UDP-2-N,3-O-bis[(3R)-3-hydroxytetradecanoyl]-alpha-D-glucosamine + H2O = 2-N,3-O-bis[(3R)-3-hydroxytetradecanoyl]-alpha-D-glucosaminyl 1-phosphate + UMP + 2 H(+) [RHEA:25213]
Step 6 of 6: tetraacyldisaccharide 4'-kinase (EC 2.7.1.130). Genes: lpxK (DZ860_08705, A0A3A6QGZ4)
  a lipid A disaccharide + ATP = a lipid IVA + ADP + H(+) [RHEA:67840]
